Pathway: Butanoate metabolism - Papilio polytes (common Mormon)
KEGG pathway ppot00650
Organism: Papilio polytes (common Mormon) (Eukaryotes > Animals > Insects > Lepidoptera)
The steps and any description are KEGG's general ones. This genome's genes are matched to them by orthology.
Class: Metabolism > Carbohydrate metabolism

## GABA (gamma-Aminobutyrate) shunt (module M00027, complete in this genome)
1. L-Glutamate => 4-Aminobutanoate. L-Glutamate <=> 4-Aminobutanoate + CO2 (R00261, EC 4.1.1.15). Catalysed by glutamate decarboxylase: Gad1 (106101286).
2. 4-Aminobutanoate <=> Succinate semialdehyde. 4-Aminobutanoate + 2-Oxoglutarate <=> Succinate semialdehyde + L-Glutamate (R01648, EC 2.6.1.19). Catalysed by 4-aminobutyrate aminotransferase / (S)-3-amino-2-methylpropionate transaminase: Gabat (106109452).
3. Succinate semialdehyde => Succinate. Succinate semialdehyde + NAD+ + H2O <=> Succinate + NADH + H+ (R00713, EC 1.2.1.24). Catalysed by succinate-semialdehyde dehydrogenase: Ssadh (106103034).

## Ketone body biosynthesis, acetyl-CoA => acetoacetate/3-hydroxybutyrate/acetone (module M00088, partly present)
1. Acetyl-CoA <=> Acetoacetyl-CoA. 2 Acetyl-CoA <=> CoA + Acetoacetyl-CoA (R00238, EC 2.3.1.9). Catalysed by acetyl-CoA C-acetyltransferase: Acat1 (106103166).
2. Acetoacetyl-CoA + Acetyl-CoA => (S)-3-Hydroxy-3-methylglutaryl-CoA. (S)-3-Hydroxy-3-methylglutaryl-CoA + CoA <=> Acetyl-CoA + H2O + Acetoacetyl-CoA (R01978, EC 2.3.3.10). Catalysed by hydroxymethylglutaryl-CoA synthase: Hmg-s (106102532).
3. (S)-3-Hydroxy-3-methylglutaryl-CoA => Acetoacetate + Acetyl-CoA. (S)-3-Hydroxy-3-methylglutaryl-CoA <=> Acetyl-CoA + Acetoacetate (R01360, EC 4.1.3.4). Catalysed by hydroxymethylglutaryl-CoA lyase: Hmgc (106100787).
4. Acetoacetate <=> (R)-3-Hydroxybutanoate. (R)-3-Hydroxybutanoate + NAD+ <=> Acetoacetate + NADH + H+ (R01361, EC 1.1.1.30). Catalysed by 3-hydroxybutyrate dehydrogenase: 106103060, 106104390, sro (106107447).
5. From the product of step 3: Acetoacetate => Acetone. Reaction R01366. No gene is listed for this step.

## Further reactions
- Acetoacetate <=> Acetoacetyl-CoA. Succinyl-CoA + Acetoacetate <=> Succinate + Acetoacetyl-CoA (R00410, EC 2.8.3.5). Catalysed by 3-oxoacid CoA-transferase: SCOT (106105588).
- Butanoyl-CoA => Crotonoyl-CoA. Butanoyl-CoA + FAD <=> FADH2 + Crotonoyl-CoA (R01175, EC 1.3.8.1). Catalysed by butyryl-CoA dehydrogenase: Arc42 (106109306).
- Crotonoyl-CoA <=> (S)-3-Hydroxybutanoyl-CoA. (S)-3-Hydroxybutanoyl-CoA <=> Crotonoyl-CoA + H2O (R03026, EC 4.2.1.17). Catalysed by enoyl-CoA hydratase: Echs1 (106107261); enoyl-CoA hydratase / long-chain 3-hydroxyacyl-CoA dehydrogenase: Mtpalpha (106099818).
- (S)-3-Hydroxybutanoyl-CoA <=> Acetoacetyl-CoA. (S)-3-Hydroxybutanoyl-CoA + NAD+ <=> Acetoacetyl-CoA + NADH + H+ (R01975, EC 1.1.1.35). Catalysed by 3-hydroxyacyl-CoA dehydrogenase: 3HCD (106105168), 106105169.
- 2-Oxoglutarate => 2-Hydroxyglutarate. 2-Hydroxyglutarate + FAD <=> 2-Oxoglutarate + FADH2 (R03534, EC 1.1.99.2). Catalysed by 2-hydroxyglutarate dehydrogenase: L2HGDH (106101977).

## Modules complete in this genome
- GABA (gamma-Aminobutyrate) shunt (M00027)
